Pathway: Pyrimidine metabolism - Halosimplex litoreum
KEGG pathway hlt00240
Organism: Halosimplex litoreum (Prokaryotes > Archaea > Methanobacteriota > Halosimplex)
Projected from a reference pathway through KEGG orthologs, so not all of it need apply to this organism.
Class: Metabolism > Nucleotide metabolism

De novo pyrimidine biosynthesis, glutamine (+ PRPP) => UMP (module M00051, complete in this genome)
(1) L-Glutamine => Carbamoyl phosphate. 2 ATP + L-Glutamine + HCO3- + H2O <=> 2 ADP + Orthophosphate + L-Glutamate + Carbamoyl phosphate (R00575, EC 6.3.5.5). Catalysed by carbamoyl-phosphate synthase large subunit: carB (I7X12_00475); carbamoyl-phosphate synthase small subunit: carA (I7X12_00440).
(2) Carbamoyl phosphate => N-Carbamoyl-L-aspartate. Carbamoyl phosphate + L-Aspartate <=> Orthophosphate + N-Carbamoyl-L-aspartate (R01397, EC 2.1.3.2). Catalysed by aspartate carbamoyltransferase catalytic subunit: pyrB (I7X12_18680); aspartate carbamoyltransferase regulatory subunit: I7X12_18685.
(3) N-Carbamoyl-L-aspartate <=> (S)-Dihydroorotate. (S)-Dihydroorotate + H2O <=> N-Carbamoyl-L-aspartate (R01993, EC 3.5.2.3). Catalysed by dihydroorotase: I7X12_13765.
(4) (S)-Dihydroorotate <=> Orotate. (S)-Dihydroorotate + Quinone <=> Orotate + Hydroquinone (R01868, EC 1.3.5.2). Catalysed by dihydroorotate dehydrogenase: I7X12_08305.
(5) Orotate + 5-Phospho-alpha-D-ribose 1-diphosphate <=> Orotidine 5'-phosphate. Orotidine 5'-phosphate + Diphosphate <=> Orotate + 5-Phospho-alpha-D-ribose 1-diphosphate (R01870, EC 2.4.2.10). Catalysed by orotate phosphoribosyltransferase: I7X12_10365.
(6) Orotidine 5'-phosphate => UMP. Orotidine 5'-phosphate <=> UMP + CO2 (R00965, EC 4.1.1.23). Catalysed by orotidine-5'-phosphate decarboxylase: pyrF (I7X12_01285).

Pyrimidine deoxyribonucleotide biosynthesis, UDP => dTTP (module M00938, complete in this genome)
(1) UDP => dUDP. dUDP + Thioredoxin disulfide + H2O <=> Thioredoxin + UDP (R02018, EC 1.17.4.1). Catalysed by ribonucleoside-diphosphate reductase alpha chain: I7X12_03325, I7X12_13670; ribonucleoside-diphosphate reductase beta chain: I7X12_13665.
(2) dUDP <=> dUTP. ATP + dUDP <=> ADP + dUTP (R02331, EC 2.7.4.6). Catalysed by nucleoside-diphosphate kinase: ndk (I7X12_16420).
(3) dUTP => dUMP. dUTP + H2O <=> dUMP + Diphosphate (R02100, EC 3.6.1.23). Catalysed by dUTP diphosphatase: I7X12_14080.
(4) dUMP => dTMP. dUMP + 5,10-Methylenetetrahydrofolate <=> Dihydrofolate + dTMP (R02101, EC 2.1.1.45). Catalysed by thymidylate synthase: thyA (I7X12_09285).
(5) dTMP => dTDP. ATP + dTMP <=> ADP + dTDP (R02094, EC 2.7.4.9). Catalysed by dTMP kinase: I7X12_06865, I7X12_10840.
(6) dTDP <=> dTTP. ATP + dTDP <=> ADP + dTTP (R02093, EC 2.7.4.6). Catalysed by nucleoside-diphosphate kinase: ndk.

Pyrimidine ribonucleotide biosynthesis, UMP => UDP/UTP,CDP/CTP (module M00052, complete in this genome)
(1) UMP <=> UDP. ATP + UMP <=> ADP + UDP (R00158, EC 2.7.4.22). Catalysed by uridylate kinase: I7X12_08025.
(2) UDP <=> UTP. ATP + UDP <=> ADP + UTP (R00156, EC 2.7.4.6). Catalysed by nucleoside-diphosphate kinase: ndk.
(3) UTP => CTP. ATP + UTP + Ammonia <=> ADP + Orthophosphate + CTP (R00571, EC 6.3.4.2). Catalysed by CTP synthase: pyrG (I7X12_00360). Alternatively: ATP + UTP + L-Glutamine + H2O <=> ADP + Orthophosphate + CTP + L-Glutamate (R00573, EC 6.3.4.2). Catalysed by CTP synthase: pyrG.
(4) CTP <=> CDP. ATP + CDP <=> ADP + CTP (R00570, EC 2.7.4.6). Catalysed by nucleoside-diphosphate kinase: ndk.

Deoxyribonucleotide biosynthesis, ADP/GDP/CDP/UDP => dATP/dGTP/dCTP/dUTP (module M00053, complete in this genome)
(1) ADP => dADP. dADP + Thioredoxin disulfide + H2O <=> Thioredoxin + ADP (R02017, EC 1.17.4.1). Catalysed by ribonucleoside-diphosphate reductase alpha chain: I7X12_03325, I7X12_13670; ribonucleoside-diphosphate reductase beta chain: I7X12_13665.
(2) dADP => dATP. ATP + dADP <=> ADP + dATP (R01137, EC 2.7.4.6). Catalysed by nucleoside-diphosphate kinase: ndk.
(3) New starting compound: GDP => dGDP. dGDP + Thioredoxin disulfide + H2O <=> GDP + Thioredoxin (R02019, EC 1.17.4.1). Catalysed by ribonucleoside-diphosphate reductase alpha chain: I7X12_03325, I7X12_13670; ribonucleoside-diphosphate reductase beta chain: I7X12_13665.
(4) dGDP => dGTP. ATP + dGDP <=> ADP + dGTP (R01857, EC 2.7.4.6). Catalysed by nucleoside-diphosphate kinase: ndk.
(5) New starting compound: CDP => dCDP. dCDP + Thioredoxin disulfide + H2O <=> Thioredoxin + CDP (R02024, EC 1.17.4.1). Catalysed by ribonucleoside-diphosphate reductase alpha chain: I7X12_03325, I7X12_13670; ribonucleoside-diphosphate reductase beta chain: I7X12_13665.
(6) dCDP <=> dCTP. ATP + dCDP <=> ADP + dCTP (R02326, EC 2.7.4.6). Catalysed by nucleoside-diphosphate kinase: ndk.
(7) New starting compound: UDP => dUDP. Reaction R02018 (I7X12_03325, I7X12_13670, I7X12_13665), as in step 1 of module M00938.
(8) dUDP <=> dUTP. Reaction R02331 (ndk), as in step 2 of module M00938.

Further reactions
  Uracil => UMP. UMP + Diphosphate <=> Uracil + 5-Phospho-alpha-D-ribose 1-diphosphate (R00966, EC 2.4.2.9). Catalysed by uracil phosphoribosyltransferase: upp (I7X12_06835).
  UMP => Uridine. UMP + H2O <=> Uridine + Orthophosphate (R00963, EC 3.1.3.5, 3.1.3.-). Catalysed by 5'/3'-nucleotidase: surE (I7X12_19665); pyrimidine 5'-nucleotidase: I7X12_02135; 5'-nucleotidase / UDP-sugar diphosphatase: I7X12_03090.
  Uridine <=> Uracil. Uridine + Orthophosphate <=> Uracil + alpha-D-Ribose 1-phosphate (R01876, EC 2.4.2.3). Catalysed by uridine phosphorylase: I7X12_18350.
  dUMP => dUDP. ATP + dUMP <=> ADP + dUDP (R02098, EC 2.7.4.9). Catalysed by dTMP kinase: I7X12_06865, I7X12_10840.
  dUMP => Deoxyuridine. dUMP + H2O <=> Deoxyuridine + Orthophosphate (R02102, EC 3.1.3.5, 3.1.3.-). Catalysed by 5'/3'-nucleotidase: surE; pyrimidine 5'-nucleotidase: I7X12_02135; 5'-nucleotidase / UDP-sugar diphosphatase: I7X12_03090.
  Deoxyuridine <=> Uracil. Deoxyuridine + Orthophosphate <=> Uracil + 2-Deoxy-D-ribose 1-phosphate (R02484, EC 2.4.2.3). Catalysed by uridine phosphorylase: I7X12_18350.
  dTMP => Thymidine. dTMP + H2O <=> Thymidine + Orthophosphate (R01569, EC 3.1.3.5, 3.1.3.-). Catalysed by 5'/3'-nucleotidase: surE; pyrimidine 5'-nucleotidase: I7X12_02135; 5'-nucleotidase / UDP-sugar diphosphatase: I7X12_03090.
  CMP => Cytidine. CMP + H2O <=> Cytidine + Orthophosphate (R00511, EC 3.1.3.5, 3.1.3.-). Catalysed by 5'/3'-nucleotidase: surE; pyrimidine 5'-nucleotidase: I7X12_02135; 5'-nucleotidase / UDP-sugar diphosphatase: I7X12_03090.
  CMP <=> CDP. ATP + CMP <=> ADP + CDP (R00512, EC 2.7.4.25). Catalysed by CMP/dCMP kinase: I7X12_00685.
  dCMP => Deoxycytidine. dCMP + H2O <=> Deoxycytidine + Orthophosphate (R01664, EC 3.1.3.5, 3.1.3.-). Catalysed by 5'/3'-nucleotidase: surE; pyrimidine 5'-nucleotidase: I7X12_02135; 5'-nucleotidase / UDP-sugar diphosphatase: I7X12_03090.
  dCMP <=> dCDP. ATP + dCMP <=> ADP + dCDP (R01665, EC 2.7.4.25). Catalysed by CMP/dCMP kinase: I7X12_00685.
  2'-Deoxy-5-hydroxymethylcytidine-5'-diphosphate => 2'-Deoxy-5-hydroxymethylcytidine-5'-triphosphate. 2'-Deoxy-5-hydroxymethylcytidine-5'-diphosphate + ATP <=> 2'-Deoxy-5-hydroxymethylcytidine-5'-triphosphate + ADP (R00139, EC 2.7.4.6). Catalysed by nucleoside-diphosphate kinase: ndk.
  Deoxycytidine => Deoxyuridine. Deoxycytidine + H2O <=> Deoxyuridine + Ammonia (R02485, EC 3.5.4.5). Catalysed by cytidine deaminase: cdd (I7X12_18355).
  dCTP => dUTP. dCTP + H2O <=> dUTP + Ammonia (R02325, EC 3.5.4.13). Catalysed by dCTP deaminase: I7X12_05400.
  Cytidine => Uridine. Cytidine + H2O <=> Uridine + Ammonia (R01878, EC 3.5.4.5). Catalysed by cytidine deaminase: cdd.
  3'-UMP => Uridine. 3'-UMP + H2O <=> Uridine + Orthophosphate (R01877, EC 3.1.3.6). Catalysed by 5'/3'-nucleotidase: surE.
  3'-CMP => Cytidine. 3'-CMP + H2O <=> Cytidine + Orthophosphate (R02370, EC 3.1.3.6). Catalysed by 5'/3'-nucleotidase: surE.

Modules complete in this genome
  De novo pyrimidine biosynthesis, glutamine (+ PRPP) => UMP (M00051)
  Pyrimidine ribonucleotide biosynthesis, UMP => UDP/UTP,CDP/CTP (M00052)
  Deoxyribonucleotide biosynthesis, ADP/GDP/CDP/UDP => dATP/dGTP/dCTP/dUTP (M00053)
  Pyrimidine deoxyribonucleotide biosynthesis, UDP => dTTP (M00938)
